CDP-diacylglycerol biosynthesis in Corynebacterium choanae

Class: Phospholipid metabolism. Proteins placed by automatic annotation (unreviewed entries).

Sub-pathway: CDP-diacylglycerol from sn-glycerol 3-phosphate
Step 3 of 3: phosphatidate cytidylyltransferase (EC 2.7.7.41). Genes: cdsA (CCHOA_07335, A0A3G6J7J4)
  a 1,2-diacyl-sn-glycero-3-phosphate + CTP + H(+) = a CDP-1,2-diacyl-sn-glycerol + diphosphate [RHEA:16229]
